Organism: Chlorocebus sabaeus. Proteins placed by automatic annotation (unreviewed entries).

Member: small monomeric GTPase (EC 3.6.5.2). Genes: ENSCSAG00000012720.1 (A0A0D9RJR9), ENSCSAG00000002098.1 (A0A0D9S502), ENSCSAG00000000324.1 (A0A0D9S9Y4), ENSCSAG00000000319.1 (A0A0D9S9Y9)
  GTP + H2O = GDP + phosphate + H(+) [RHEA:19669]
Member: non-specific serine/threonine protein kinase (EC 2.7.11.1). Genes: ENSCSAG00000014045.1 (A0A0D9RNJ3)
  L-threonyl-[protein] + ATP = O-phospho-L-threonyl-[protein] + ADP + H(+) [RHEA:46608]
  L-seryl-[protein] + ATP = O-phospho-L-seryl-[protein] + ADP + H(+) [RHEA:17989]
Other members. Genes: ENSCSAG00000003703.1 (A0A0D9QUN4), ENSCSAG00000004032.1 (A0A0D9QVK0), ENSCSAG00000004163.1 (A0A0D9QVY0), ENSCSAG00000004285.1 (A0A0D9QW85), ENSCSAG00000004290.1 (A0A0D9QWA0), ENSCSAG00000004294.1 (A0A0D9QWA3), ENSCSAG00000004321.1 (A0A0D9QWC7), ENSCSAG00000004626.1 (A0A0D9QX64), ENSCSAG00000004736.1 (A0A0D9QXG9), ENSCSAG00000004896.1 (A0A0D9QXY0), ENSCSAG00000005201.1 (A0A0D9QYS9), ENSCSAG00000005213.1 (A0A0D9QYU0), ENSCSAG00000005422.1 (A0A0D9QZE3), ENSCSAG00000005486.1 (A0A0D9QZK2), ENSCSAG00000005765.1 (A0A0D9R0D5), ENSCSAG00000005831.1 (A0A0D9R0J8), ENSCSAG00000006016.1 (A0A0D9R129), ENSCSAG00000006082.1 (A0A0D9R194), ENSCSAG00000006216.1 (A0A0D9R1M2), ENSCSAG00000006254.1 (A0A0D9R1Q7), CBLB (A0A0D9R1V2), ENSCSAG00000006304.1 (A0A0D9R1V8), DZIP3 (A0A0D9R239), ENSCSAG00000006392.1 (A0A0D9R246), ENSCSAG00000006415.1 (A0A0D9R273), HERC2 (A0A0D9R2F7), ENSCSAG00000006673.1 (A0A0D9R2W0), ENSCSAG00000007030.1 (A0A0D9R3W4), ENSCSAG00000007057.1 (A0A0D9R3Z4), ENSCSAG00000007107.1 (A0A0D9R445), ENSCSAG00000007418.1 (A0A0D9R4Y2), ENSCSAG00000007580.1 (A0A0D9R5F6), ENSCSAG00000007650.1 (A0A0D9R5M8), ENSCSAG00000007694.1 (A0A0D9R5Q5), ENSCSAG00000007708.1 (A0A0D9R5T3), ENSCSAG00000008122.1 (A0A0D9R6Z6), ENSCSAG00000008223.1 (A0A0D9R794), ENSCSAG00000008246.1 (A0A0D9R7B4), ENSCSAG00000008552.1 (A0A0D9R872), RNF168 (A0A0D9R8C4), ENSCSAG00000008621.1 (A0A0D9R8D8), ENSCSAG00000008778.1 (A0A0D9R8T2), ENSCSAG00000008775.1 (A0A0D9R8T5), ENSCSAG00000008887.1 (A0A0D9R957), ENSCSAG00000008957.1 (A0A0D9R9C4), ENSCSAG00000009033.1 (A0A0D9R9J4), ENSCSAG00000009072.1 (A0A0D9R9N8), ENSCSAG00000009130.1 (A0A0D9R9U2), ENSCSAG00000009301.1 (A0A0D9RAB3), ENSCSAG00000009538.1 (A0A0D9RB09), ENSCSAG00000009712.1 (A0A0D9RBH3), ENSCSAG00000009939.1 (A0A0D9RC44), ENSCSAG00000010437.1 (A0A0D9RDG4), RNF8 (A0A0D9RDL7), ENSCSAG00000010523.1 (A0A0D9RDQ7), ENSCSAG00000010783.1 (A0A0D9REG8), ENSCSAG00000010831.1 (A0A0D9REL1), ENSCSAG00000011006.1 (A0A0D9RF35), ENSCSAG00000011049.1 (A0A0D9RF76), ENSCSAG00000011185.1 (A0A0D9RFL5), ENSCSAG00000011203.1 (A0A0D9RFM9), ENSCSAG00000011227.1 (A0A0D9RFP4), ENSCSAG00000011332.1 (A0A0D9RG01), ENSCSAG00000011374.1 (A0A0D9RG37), ENSCSAG00000011396.1 (A0A0D9RG40), ENSCSAG00000011442.1 (A0A0D9RGA4), ENSCSAG00000011538.1 (A0A0D9RGK1), ENSCSAG00000011630.1 (A0A0D9RGT6), HECW2 (A0A0D9RGY8), ENSCSAG00000011789.1 (A0A0D9RH98), ENSCSAG00000011809.1 (A0A0D9RHB5), ENSCSAG00000011887.1 (A0A0D9RHJ1), ENSCSAG00000011959.1 (A0A0D9RHQ8), ENSCSAG00000012044.1 (A0A0D9RHZ4), ENSCSAG00000012102.1 (A0A0D9RI42), ENSCSAG00000012174.1 (A0A0D9RIB9), ENSCSAG00000012267.1 (A0A0D9RIL3), ENSCSAG00000012359.1 (A0A0D9RIV6), ENSCSAG00000012534.1 (A0A0D9RJB7), ENSCSAG00000012753.1 (A0A0D9RJX8), ENSCSAG00000012846.1 (A0A0D9RK82), ENSCSAG00000012868.1 (A0A0D9RKA3), ENSCSAG00000012939.1 (A0A0D9RKH7), ENSCSAG00000012965.1 (A0A0D9RKK3), ENSCSAG00000012991.1 (A0A0D9RKN1), ENSCSAG00000013079.1 (A0A0D9RKR6), ENSCSAG00000013142.1 (A0A0D9RL24), ENSCSAG00000013166.1 (A0A0D9RL36), ENSCSAG00000013329.1 (A0A0D9RLK8), ENSCSAG00000013521.1 (A0A0D9RM44), ENSCSAG00000013597.1 (A0A0D9RMB9), ENSCSAG00000013640.1 (A0A0D9RMF4), ENSCSAG00000013675.1 (A0A0D9RMI4), UBA1 (A0A0D9RMJ4), ENSCSAG00000013775.1 (A0A0D9RMP9), ENSCSAG00000014152.1 (A0A0D9RNV2), ENSCSAG00000014237.1 (A0A0D9RP32), ENSCSAG00000014371.1 (A0A0D9RPF9), ENSCSAG00000014567.1 (A0A0D9RPZ6), ENSCSAG00000014565.1 (A0A0D9RQ00), ENSCSAG00000014573.1 (A0A0D9RQ08), ENSCSAG00000014602.1 (A0A0D9RQ36), PELI1 (A0A0D9RQD9), ENSCSAG00000014876.1 (A0A0D9RQU4), ENSCSAG00000014957.1 (A0A0D9RR23), ENSCSAG00000014978.1 (A0A0D9RR43), ENSCSAG00000014987.1 (A0A0D9RR48), ENSCSAG00000015057.1 (A0A0D9RRA5), UBR3 (A0A0D9RRB8), ENSCSAG00000015095.1 (A0A0D9RRF7), ENSCSAG00000015273.1 (A0A0D9RRX5), ENSCSAG00000015421.1 (A0A0D9RSB8), ENSCSAG00000015725.1 (A0A0D9RT66), ENSCSAG00000015728.1 (A0A0D9RT68), ENSCSAG00000015945.1 (A0A0D9RTT3), ENSCSAG00000016194.1 (A0A0D9RUH3), ENSCSAG00000016412.1 (A0A0D9RV35), ENSCSAG00000016520.1 (A0A0D9RVE1), ENSCSAG00000016546.1 (A0A0D9RVG9), ENSCSAG00000016642.1 (A0A0D9RVR4), ENSCSAG00000016864.1 (A0A0D9RWC7), ENSCSAG00000016986.1 (A0A0D9RWP2), ENSCSAG00000017073.1 (A0A0D9RWX1), ENSCSAG00000017263.1 (A0A0D9RXG0), ENSCSAG00000017438.1 (A0A0D9RXY2), ENSCSAG00000017585.1 (A0A0D9RYC0), ENSCSAG00000017659.1 (A0A0D9RYJ5), ENSCSAG00000017765.1 (A0A0D9RYU8), ENSCSAG00000017771.1 (A0A0D9RYV4), ENSCSAG00000017870.1 (A0A0D9RZ49), ENSCSAG00000017873.1 (A0A0D9RZ55), ENSCSAG00000018121.1 (A0A0D9RZV0), ENSCSAG00000018158.1 (A0A0D9RZY5), ENSCSAG00000018164.1 (A0A0D9RZZ0), ENSCSAG00000018338.1 (A0A0D9S0F8), ASB16 (A0A0D9S112), ENSCSAG00000003302.1 (A0A0D9S1K5), ENSCSAG00000003261.1 (A0A0D9S1Q2), ENSCSAG00000003184.1 (A0A0D9S1X1), ENSCSAG00000003136.1 (A0A0D9S216), ENSCSAG00000003124.1 (A0A0D9S229), ENSCSAG00000003079.1 (A0A0D9S272), ENSCSAG00000003038.1 (A0A0D9S2C6), ENSCSAG00000003003.1 (A0A0D9S2E9), ENSCSAG00000002628.1 (A0A0D9S3I0), ENSCSAG00000002597.1 (A0A0D9S3K8), ENSCSAG00000002505.1 (A0A0D9S3U9), ENSCSAG00000002451.1 (A0A0D9S406), ENSCSAG00000002316.1 (A0A0D9S4D3), ENSCSAG00000002207.1 (A0A0D9S4N8), ENSCSAG00000001822.1 (A0A0D9S5R7), ENSCSAG00000001700.1 (A0A0D9S639), ENSCSAG00000001649.1 (A0A0D9S688), ENSCSAG00000001393.1 (A0A0D9S6Y6), ENSCSAG00000000964.1 (A0A0D9S856), ENSCSAG00000000874.1 (A0A0D9S8E4), UBE4B (A0A0D9S8P1), ENSCSAG00000000767.1 (A0A0D9S8Q0), ENSCSAG00000000747.1 (A0A0D9S8S0), ENSCSAG00000000696.1 (A0A0D9S8X2), ENSCSAG00000000665.1 (A0A0D9S902), ENSCSAG00000000615.1 (A0A0D9S952), ENSCSAG00000000567.1 (A0A0D9S999), ENSCSAG00000000475.1 (A0A0D9S9I9), ENSCSAG00000000368.1 (A0A0D9S9U2), ENSCSAG00000018614.1 (A0A0D9SBA8), ENSCSAG00000018670.1 (A0A0D9SBF3), ENSCSAG00000018821.1 (A0A0D9SBV1), ENSCSAG00000018851.1 (A0A0D9SBY1), ENSCSAG00000018868.1 (A0A0D9SBZ8), ENSCSAG00000018892.1 (A0A0D9SC22), ENSCSAG00000018970.1 (A0A0D9SC96), ENSCSAG00000019044.1 (A0A0D9SCG7), ENSCSAG00000019108.1 (A0A0D9SCM9), ENSCSAG00000019409.1 (A0A0D9SDH8), ENSCSAG00000019452.1 (A0A0D9SDM1), ENSCSAG00000019486.1 (A0A0D9SDQ1), ENSCSAG00000019505.1 (A0A0D9SDS0), ENSCSAG00000019509.1 (A0A0D9SDS4)

Pathway: protein ubiquitination (protein modification) in Chlorocebus sabaeus.
